Pyridoxal 5'-phosphate salvage in Pseudogulbenkiania subflava DSM 22618

Class: Cofactor metabolism. Proteins placed by automatic annotation (unreviewed entries).

Sub-pathway: pyridoxal 5'-phosphate from pyridoxine 5'-phosphate
Step 1 of 1: pyridoxal 5'-phosphate synthase (EC 1.4.3.5). Genes: pdxH (SAMN02745746_00298, A0A1Y6BBS4)
  pyridoxine 5'-phosphate + O2 = pyridoxal 5'-phosphate + H2O2 [RHEA:15149]
  pyridoxamine 5'-phosphate + O2 + H2O = pyridoxal 5'-phosphate + H2O2 + NH4(+) [RHEA:15817]
